A KEGG organism pathway
Organism: Acetivibrio saccincola (Prokaryotes > Bacteria > Clostridia > Acetivibrio)
Projected from a reference pathway through KEGG orthologs, so not all of it need apply to this organism.

[Reactions]
  di-trans,poly-cis-Undecaprenyl diphosphate => di-trans,poly-cis-Undecaprenyl phosphate. di-trans,poly-cis-Undecaprenyl diphosphate + H2O <=> di-trans,poly-cis-Undecaprenyl phosphate + Orthophosphate (R05627, EC 3.6.1.27). Catalysed by undecaprenyl-diphosphatase: uppP (HVS_13065).
  UDP-N-acetyl-D-glucosamine + di-trans,poly-cis-Undecaprenyl phosphate => N-Acetyl-alpha-D-glucosaminyl-diphospho-ditrans,octacis-undecaprenol. UDP-N-acetyl-D-glucosamine + di-trans,poly-cis-Undecaprenyl phosphate <=> N-Acetyl-alpha-D-glucosaminyl-diphospho-ditrans,octacis-undecaprenol + UMP (R12859, EC 2.7.8.33). Catalysed by UDP-GlcNAc:undecaprenyl-phosphate/decaprenyl-phosphate GlcNAc-1-phosphate transferase: tagO (HVS_15795).
  N-Acetyl-alpha-D-glucosaminyl-diphospho-ditrans,octacis-undecaprenol + UDP-N-acetyl-D-mannosamine => N-Acetyl-beta-D-mannosaminyl-(1->4)-N-acetyl-alpha-D-glucosaminyl-diphospho-ditrans,octacis-undecaprenol. UDP-N-acetyl-D-mannosamine + N-Acetyl-alpha-D-glucosaminyl-diphospho-ditrans,octacis-undecaprenol <=> N-Acetyl-beta-D-mannosaminyl-(1->4)-N-acetyl-alpha-D-glucosaminyl-diphospho-ditrans,octacis-undecaprenol + UDP (R06129, EC 2.4.1.187). Catalysed by N-acetylglucosaminyldiphosphoundecaprenol N-acetyl-beta-D-mannosaminyltransferase: tagA (HVS_14215).
  UDP-D-glucose + 1,2-Diacyl-sn-glycerol => beta-Glc-DAG. UDP-D-glucose + 1,2-Diacyl-sn-glycerol <=> UDP + beta-Glc-DAG (R12898, EC 2.4.1.315). Catalysed by processive 1,2-diacylglycerol beta-glucosyltransferase: ugtP (HVS_00215).
  UDP-D-glucose + beta-Glc-DAG => Glc2-DAG. UDP-D-glucose + beta-Glc-DAG <=> UDP + Glc2-DAG (R12899, EC 2.4.1.315). Catalysed by processive 1,2-diacylglycerol beta-glucosyltransferase: ugtP.
  Phosphatidylglycerol + Glc2-DAG => GroP-Glc2DAG. Phosphatidylglycerol + Glc2-DAG <=> 1,2-Diacyl-sn-glycerol + GroP-Glc2DAG (R12900, EC 2.7.8.20). Catalysed by lipoteichoic acid synthase: ltaS2 (HVS_15940).
  Phosphatidylglycerol + GroP-Glc2DAG => Polyglycerolphosphate lipoteichoic acid. n Phosphatidylglycerol + GroP-Glc2DAG <=> n 1,2-Diacyl-sn-glycerol + Polyglycerolphosphate lipoteichoic acid (R12901). Catalysed by lipoteichoic acid synthase: ltaS2.
  Phosphatidylglycerol + GroP-Gal-Glc-DAG => Polyglycerolphosphate lipoteichoic acid. n Phosphatidylglycerol + GroP-Gal-Glc-DAG <=> n 1,2-Diacyl-sn-glycerol + Polyglycerolphosphate lipoteichoic acid (R12813). Catalysed by lipoteichoic acid synthase: ltaS2.

[Other genes on the map]
  yvhJ1 (HVS_07810): Putative transcriptional regulator YvhJ [K01005; EC 2.7.8.-]
  yvhJ2 (HVS_08150): Putative transcriptional regulator YvhJ [K01005; EC 2.7.8.-]
  yvhJ3 (HVS_12055): Putative transcriptional regulator YvhJ [K01005; EC 2.7.8.-]

Name of this pathway: Teichoic acid biosynthesis - Acetivibrio saccincola
KEGG pathway hsc00552
Class: Metabolism > Glycan biosynthesis and metabolism
